Organism: Perca flavescens. Proteins placed by automatic annotation (unreviewed entries).

Member: phosphatidylinositol-4,5-bisphosphate 3-kinase (EC 2.7.1.153). Genes: EPR50_G00192870 (A0A484CCB5), EPR50_G00077760 (A0A484D5C2)
  a 1,2-diacyl-sn-glycero-3-phospho-(1D-myo-inositol-4,5-bisphosphate) + ATP = a 1,2-diacyl-sn-glycero-3-phospho-(1D-myo-inositol-3,4,5-trisphosphate) + ADP + H(+) [RHEA:21292]
Member: phosphatidylinositol-4,5-bisphosphate 3-kinase (EC 2.7.1.153); non-specific serine/threonine protein kinase (EC 2.7.11.1); phosphatidylinositol 3-kinase (EC 2.7.1.137); phosphatidylinositol-4-phosphate 3-kinase (EC 2.7.1.154). Genes: EPR50_G00233340 (A0A484BZZ3)
  a 1,2-diacyl-sn-glycero-3-phospho-(1D-myo-inositol-4,5-bisphosphate) + ATP = a 1,2-diacyl-sn-glycero-3-phospho-(1D-myo-inositol-3,4,5-trisphosphate) + ADP + H(+) [RHEA:21292]
  L-seryl-[protein] + ATP = O-phospho-L-seryl-[protein] + ADP + H(+) [RHEA:17989]
  a 1,2-diacyl-sn-glycero-3-phospho-(1D-myo-inositol) + ATP = a 1,2-diacyl-sn-glycero-3-phospho-(1D-myo-inositol-3-phosphate) + ADP + H(+) [RHEA:12709]
  a 1,2-diacyl-sn-glycero-3-phospho-(1D-myo-inositol 4-phosphate) + ATP = a 1,2-diacyl-sn-glycero-3-phospho-(1D-myo-inositol-3,4-bisphosphate) + ADP + H(+) [RHEA:18373]
Member: phosphatidylinositol-4,5-bisphosphate 3-kinase (EC 2.7.1.153); non-specific serine/threonine protein kinase (EC 2.7.11.1); phosphatidylinositol 3-kinase (EC 2.7.1.137). Genes: EPR50_G00102190 (A0A484D283)
  a 1,2-diacyl-sn-glycero-3-phospho-(1D-myo-inositol-4,5-bisphosphate) + ATP = a 1,2-diacyl-sn-glycero-3-phospho-(1D-myo-inositol-3,4,5-trisphosphate) + ADP + H(+) [RHEA:21292]
  L-seryl-[protein] + ATP = O-phospho-L-seryl-[protein] + ADP + H(+) [RHEA:17989]
  a 1,2-diacyl-sn-glycero-3-phospho-(1D-myo-inositol) + ATP = a 1,2-diacyl-sn-glycero-3-phospho-(1D-myo-inositol-3-phosphate) + ADP + H(+) [RHEA:12709]
  1-octadecanoyl-2-(5Z,8Z,11Z,14Z)-eicosatetraenoyl-sn-glycero-3-phospho-1D-myo-inositol 4,5-bisphosphate + ATP = 1-octadecanoyl-2-(5Z,8Z,11Z,14Z-eicosatetraenoyl)-sn-glycero-3-phospho-(1D-myo-inositol 3,4,5-triphosphate) + ADP + H(+) [RHEA:43396]
  1,2-dioctanoyl-sn-glycero-3-phospho-(1D-myo-inositol-4,5-bisphosphate) + ATP = 1,2-dioctanoyl-sn-glycero-3-phospho-(1D-myo-inositol-3,4,5-trisphosphate) + ADP + H(+) [RHEA:55632]
Member: phosphatidylinositol-4,5-bisphosphate 3-kinase (EC 2.7.1.153); non-specific serine/threonine protein kinase (EC 2.7.11.1). Genes: EPR50_G00028760 (A0A484DJK8)
  a 1,2-diacyl-sn-glycero-3-phospho-(1D-myo-inositol-4,5-bisphosphate) + ATP = a 1,2-diacyl-sn-glycero-3-phospho-(1D-myo-inositol-3,4,5-trisphosphate) + ADP + H(+) [RHEA:21292]
  L-seryl-[protein] + ATP = O-phospho-L-seryl-[protein] + ADP + H(+) [RHEA:17989]
  1-octadecanoyl-2-(5Z,8Z,11Z,14Z)-eicosatetraenoyl-sn-glycero-3-phospho-1D-myo-inositol 4,5-bisphosphate + ATP = 1-octadecanoyl-2-(5Z,8Z,11Z,14Z-eicosatetraenoyl)-sn-glycero-3-phospho-(1D-myo-inositol 3,4,5-triphosphate) + ADP + H(+) [RHEA:43396]
Member: phosphatidylinositol-4,5-bisphosphate 3-kinase (EC 2.7.1.153); non-specific serine/threonine protein kinase (EC 2.7.11.1); phosphatidylinositol 3-kinase (EC 2.7.1.137). Genes: EPR50_G00128470 (A0A484CRF2)
  a 1,2-diacyl-sn-glycero-3-phospho-(1D-myo-inositol-4,5-bisphosphate) + ATP = a 1,2-diacyl-sn-glycero-3-phospho-(1D-myo-inositol-3,4,5-trisphosphate) + ADP + H(+) [RHEA:21292]
  L-seryl-[protein] + ATP = O-phospho-L-seryl-[protein] + ADP + H(+) [RHEA:17989]
  1-octadecanoyl-2-(5Z,8Z,11Z,14Z)-eicosatetraenoyl-sn-glycero-3-phospho-1D-myo-inositol 4,5-bisphosphate + ATP = 1-octadecanoyl-2-(5Z,8Z,11Z,14Z-eicosatetraenoyl)-sn-glycero-3-phospho-(1D-myo-inositol 3,4,5-triphosphate) + ADP + H(+) [RHEA:43396]
  a 1,2-diacyl-sn-glycero-3-phospho-(1D-myo-inositol) + ATP = a 1,2-diacyl-sn-glycero-3-phospho-(1D-myo-inositol-3-phosphate) + ADP + H(+) [RHEA:12709]
  1,2-dioctanoyl-sn-glycero-3-phospho-(1D-myo-inositol-4,5-bisphosphate) + ATP = 1,2-dioctanoyl-sn-glycero-3-phospho-(1D-myo-inositol-3,4,5-trisphosphate) + ADP + H(+) [RHEA:55632]

Pathway: phosphatidylinositol phosphate biosynthesis (phospholipid metabolism) in Perca flavescens.
